MapMan bin: Protein biosynthesis > organelle machinery > mitochondrial ribosome > small ribosomal subunit proteome > component mtRPS9
Species: Calamus simplicifolius
Database: MapMan bin assignment (PLAZA 5.0)
Identifier: 17.7.1.2.7
Parent bin: Protein biosynthesis > organelle machinery > mitochondrial ribosome > small ribosomal subunit proteome

Genes assigned to this bin (1):
- CALSI_Maker00047778
